Murein Recycling in Streptomyces pathocidini NRRL B 24287
Subsystem of EMBL GEMs Streptomyces pathocidini NRRL B 24287, a genome-scale metabolic model of Streptomyces pathocidini NRRL B 24287. It holds 17 reactions and 11 genes.
The model file names no subsystems; reactions are grouped by the subsystem or pathway that their identifiers have in BiGG, VMH, KEGG or MetaCyc, so a group may be only a fragment of its pathway.

- D-Alanyl-D-alanine + H2O -> 2 D-Alanine in the cytosol. D-alanine-D-alanine dipeptidase (EC 3.4.13.22), encoded by WP_079101010.1.
- H2O + Two disacharide linked murein units, pentapeptide crosslinked tetrapeptide (A2pm->D-ala) (middle of chain) -> Two linked disacharide pentapeptide and tetrapeptide murein units (uncrosslinked, middle of chain) in the periplasm. Murein D,D-endopeptidase (murein5px4p) (periplasm), encoded by WP_055473230.1 or WP_079100899.1.
- H2O + Three disacharide linked murein units (tetrapeptide crosslinked tetrapeptide (A2pm->D-ala) & tetrapeptide corsslinked tetrapeptide (A2pm->D-ala)) (middle of chain) -> Three disacharide linked murein units (tetrapeptide crosslinked tetrapeptide (A2pm->D-ala), one uncrosslinked tetrapaptide) (middle of chain) in the periplasm. Murein D,D-endopeptidase (murein4px4px4p) (periplasm), encoded by WP_055473230.1 or WP_079100899.1.
- Three disacharide linked murein units (tetrapeptide crosslinked tetrapeptide (A2pm->D-ala), one uncrosslinked tetrapaptide) (middle of chain) -> N-Acetyl-D-glucosamine(anhydrous)N-Acetylmuramyl-tetrapeptide + Two disacharide linked murein units, tetrapeptide corsslinked tetrapeptide (A2pm->D-ala) (middle of chain) in the periplasm. Murein lytic transglycosylase (murein4px4p4p) (periplasm), encoded by WP_055474088.1.
- N-Acetyl-D-glucosamine(anhydrous)N-Acetylmuramyl-tetrapeptide + H2O -> L-alanine-D-glutamate-meso-2,6-diaminoheptanedioate-D-alanine + N-Acetyl-D-glucosamine(anhydrous)N-Acetylmuramic acid in the periplasm. N-Acetyl-D-glucosamine(anhydrous)N-Acetylmuramyl-tetrapeptide amidase (periplasm), encoded by WP_079101693.1.
- L-alanine-D-glutamate-meso-2,6-diaminoheptanedioate-D-alanine + H2O -> L-alanine-D-glutamate-meso-2,6-diaminoheptanedioate + D-Alanine in the periplasm. Tetrapeptide L,D-carboxypeptidase (periplasm), no gene assigned.
- N-Acetyl-D-glucosamine(anhydrous)N-Acetylmuramic acid [periplasm] + H+ [periplasm] -> N-Acetyl-D-glucosamine(anhydrous)N-Acetylmuramic acid [cytosol] + H+ [cytosol]. GlcNAc-anhMurNAc transport in via proton symport (periplasm), no gene assigned.
- N-Acetyl-D-glucosamine(anhydrous)N-Acetylmuramic acid + H2O -> N-Acetyl-D-glucosamine + 1,6-anhydrous-N-Acetylmuramate in the cytosol. N-Acetyl-D-glucosamine(anhydrous)N-Acetylmuramyl beta -1,4-N-acetylglucosaminidase, no gene assigned.
- N-Acetyl-D-glucosamine + ATP -> N-Acetyl-D-glucosamine 6-phosphate + ADP + H+ in the cytosol. N-acetylglucosamine kinase (EC 2.7.1.59), no gene assigned.
- 1,6-anhydrous-N-Acetylmuramate + ATP + H2O -> N-acetylmuramate 6-phosphate + ADP + H+ in the cytosol. 1,6-anhydrous-N-Acetylmuramate kinase, encoded by WP_079100983.1.
- N-Acetyl-D-glucosamine(anhydrous)N-Acetylmuramyl-tetrapeptide + H2O -> D-Alanine + N-Acetyl-D-glucosamine(anhydrous)N-Acetylmuramyl-tripeptide in the periplasm. N-Acetyl-D-glucosamine(anhydrous)N-Acetylmuramyl-tetrapeptide L,D-carboxypeptidase (periplasmic), no gene assigned.
- N-Acetyl-D-glucosamine(anhydrous)N-Acetylmuramyl-tripeptide + H2O -> L-alanine-D-glutamate-meso-2,6-diaminoheptanedioate + N-Acetyl-D-glucosamine(anhydrous)N-Acetylmuramic acid in the periplasm. N-Acetyl-D-glucosamine(anhydrous)N-Acetylmuramyl-tripeptide amidase (periplasm), encoded by WP_079101693.1.
- H2O + Two disacharide linked murein units, tetrapeptide corsslinked tetrapeptide (A2pm->D-ala) (middle of chain) -> Two linked disacharide tetrapeptide murein units (uncrosslinked, middle of chain) in the periplasm. Murein D,D-endopeptidase (murein4px4p) (periplasm), encoded by WP_055473230.1 or WP_079100899.1.
- Two linked disacharide tetrapeptide murein units (uncrosslinked, middle of chain) -> 2 N-Acetyl-D-glucosamine(anhydrous)N-Acetylmuramyl-tetrapeptide in the periplasm. Murein lytic transglycosylase (murein4p4p) (periplasm), encoded by WP_055474088.1.
- H2O + Two disacharide linked murein units, pentapeptide corsslinked tripeptide (A2pm->A2pm) (middle of chain) -> Two linked disacharide pentapeptide and tripeptide murein units (uncrosslinked, middle of chain) in the periplasm. Murein L,D-endopeptidase (murein5px3p) (periplasm), encoded by WP_055470224.1 or WP_055470576.1 or WP_055471272.1 or WP_079101128.1 or WP_079101358.1.
- Two linked disacharide tetrapeptide and tripeptide murein units (uncrosslinked, middle of chain) -> N-Acetyl-D-glucosamine(anhydrous)N-Acetylmuramyl-tripeptide + N-Acetyl-D-glucosamine(anhydrous)N-Acetylmuramyl-tetrapeptide in the periplasm. Murein lytic transglycosylase (murein4p3p) (periplasm), encoded by WP_055474088.1.
- Two linked disacharide tripeptide murein units (uncrosslinked, middle of chain) -> 2 N-Acetyl-D-glucosamine(anhydrous)N-Acetylmuramyl-tripeptide in the periplasm. Murein lytic transglycosylase (murein3p3p) (periplasm), encoded by WP_055474088.1.